IMP biosynthesis via de novo pathway in Lates calcarifer

Class: Purine metabolism. Proteins placed by automatic annotation (unreviewed entries).

Sub-pathway: 5-amino-1-(5-phospho-D-ribosyl)imidazole from N(2)-formyl-N(1)-(5-phospho-D-ribosyl)glycinamide
Step 2 of 2: phosphoribosylformylglycinamidine cyclo-ligase (EC 6.3.3.1); phosphoribosylamine--glycine ligase (EC 6.3.4.13); phosphoribosylglycinamide formyltransferase 1 (EC 2.1.2.2). Genes: GART (A0A4W6DIG1)
  2-formamido-N(1)-(5-O-phospho-beta-D-ribosyl)acetamidine + ATP = 5-amino-1-(5-phospho-beta-D-ribosyl)imidazole + ADP + phosphate + H(+) [RHEA:23032]
  5-phospho-beta-D-ribosylamine + glycine + ATP = N(1)-(5-phospho-beta-D-ribosyl)glycinamide + ADP + phosphate + H(+) [RHEA:17453]
  N(1)-(5-phospho-beta-D-ribosyl)glycinamide + (6R)-10-formyltetrahydrofolate = N(2)-formyl-N(1)-(5-phospho-beta-D-ribosyl)glycinamide + (6S)-5,6,7,8-tetrahydrofolate + H(+) [RHEA:15053]

Sub-pathway: 5-amino-1-(5-phospho-D-ribosyl)imidazole-4-carboxamide from 5-amino-1-(5-phospho-D-ribosyl)imidazole-4-carboxylate
Step 2 of 2: adenylosuccinate lyase (EC 4.3.2.2). Genes: ADSL (A0A4W6D5C5)
  N(6)-(1,2-dicarboxyethyl)-AMP = fumarate + AMP [RHEA:16853]
  (2S)-2-[5-amino-1-(5-phospho-beta-D-ribosyl)imidazole-4-carboxamido]succinate = 5-amino-1-(5-phospho-beta-D-ribosyl)imidazole-4-carboxamide + fumarate [RHEA:23920]
Step 2 of 2: adenylosuccinate lyase (EC 4.3.2.2). Genes: ADSL (A0A4W6D577)
  (2S)-2-[5-amino-1-(5-phospho-beta-D-ribosyl)imidazole-4-carboxamido]succinate = 5-amino-1-(5-phospho-beta-D-ribosyl)imidazole-4-carboxamide + fumarate [RHEA:23920]
  N(6)-(1,2-dicarboxyethyl)-AMP = fumarate + AMP [RHEA:16853]

Sub-pathway: IMP from 5-formamido-1-(5-phospho-D-ribosyl)imidazole-4-carboxamide
Step 1 of 1: IMP cyclohydrolase (EC 3.5.4.10); phosphoribosylaminoimidazolecarboxamide formyltransferase (EC 2.1.2.3). Genes: ATIC (A0A4W6CN29)
  IMP + H2O = 5-formamido-1-(5-phospho-D-ribosyl)imidazole-4-carboxamide [RHEA:18445]
  (6R)-10-formyltetrahydrofolate + 5-amino-1-(5-phospho-beta-D-ribosyl)imidazole-4-carboxamide = 5-formamido-1-(5-phospho-D-ribosyl)imidazole-4-carboxamide + (6S)-5,6,7,8-tetrahydrofolate [RHEA:22192]
  10-formyldihydrofolate + 5-amino-1-(5-phospho-beta-D-ribosyl)imidazole-4-carboxamide = 5-formamido-1-(5-phospho-D-ribosyl)imidazole-4-carboxamide + 7,8-dihydrofolate [RHEA:59144]

Sub-pathway: N(1)-(5-phospho-D-ribosyl)glycinamide from 5-phospho-alpha-D-ribose 1-diphosphate
Step 1 of 2: amidophosphoribosyltransferase (EC 2.4.2.14). Genes: PPAT (A0A4W6CKX6)
  5-phospho-beta-D-ribosylamine + L-glutamate + diphosphate = 5-phospho-alpha-D-ribose 1-diphosphate + L-glutamine + H2O [RHEA:14905]

Not placed at a step:
Other members. Genes: PAICS (A0A4W6CL34), PFAS (A0A4W6D2E1)
